Fatty acid metabolism in Leptomonas seymouri

Class: Lipid metabolism. Proteins placed by automatic annotation (unreviewed entries).

Other members. Genes: ABL78_1318 (A0A0N1I7L1)
